A KEGG organism pathway
Organism: Prionailurus viverrinus (fishing cat) (Eukaryotes > Animals > Mammals > Carnivora)
Projected from a reference pathway through KEGG orthologs, so not all of it need apply to this organism.

Interactions and regulation (reference wiring, genes placed by orthology):
RAC1 activates the complex of WASF1/WASF2/WASF3 + ABI1/125164830 [ABI1] + NCKAP1L/NCKAP1 + CYFIP2/CYFIP1 + BRK1/125148280 [C3ORF10].
CYTH1 group (CYTH1, CYTH2, CYTH3, CYTH4) activates ARF6.
ARF6 activates ARF1/125152089 [ARF1_2].
ARF1/125152089 [ARF1_2] activates the complex of WASF1/WASF2/WASF3 + ABI1/125164830 [ABI1] + NCKAP1L/NCKAP1 + CYFIP2/CYFIP1 + BRK1/125148280 [C3ORF10].
ARHGEF1 activates RHOA and CDC42.
CDC42 indirectly activates ACTG1/ACTB.
RHOA indirectly activates ACTG1/ACTB.
WASF1/WASF2/WASF3 activates ACTR2 group (ACTR2, ACTR3B, ACTR3, ARPC5L, ARPC5, ARPC4, ARPC3, ARPC1B, ARPC1A, ARPC2).
ACTR2 group activates ACTG1/ACTB.
MYO1H group (MYO1H, MYO1C, MYO1D, MYO1F, MYO1G, MYO1E, MYO1A, MYO1B, MYO5B, MYO5C, MYO5A, MYO6, MYO10, MYH10, MYH14, MYH11, MYH9) binds ACTG1/ACTB.
RAC1 activates WASF2.
WASF2 activates ACTR2 group.
F2 activates LPAR1 group (LPAR1, LPAR2, LPAR4, LPAR5, F2R).
LPAR1 group activates GNA12/GNA13.
GNA12/GNA13 activates ARHGEF1/ARHGEF11/ARHGEF12.
ARHGEF1/ARHGEF11/ARHGEF12 activates RHOA.
RHOA activates ROCK1/ROCK2.
1-Acyl-sn-glycerol 3-phosphate activates LPAR1 group.
NHERF1 activates EZR.
EZR indirectly activates RHOA.
TUBAL3 group (TUBAL3, TUBA1B, TUBA8, 125148587 [TUBA], 125148772 [TUBA], 125149268 [TUBA], 125155316 [TUBA], 125169495 [TUBA], 125169496 [TUBA], 125172799 [TUBA]) inhibits ARHGEF2.
ARHGEF2 activates RHOA.
CDC42 activates WASL.
WASL activates ACTR2 group.
TUBB6 group (TUBB6, TUBB4B, TUBB4A, TUBB1, TUBB2A, TUBB, 125158857 [TUBB], 125165938 [TUBB]) inhibits ARHGEF2.
IL1B activates IL1R1.
IL1R1 activates the complex of MYD88 + TIRAP.
PTPN6/PTPN11/125174008 [PTPN11] inhibits TRAF6.
TRAF6 activates the complex of TAB1/TAB2/TAB3 + MAP3K7.
The complex of TAB1/TAB2/TAB3 + MAP3K7 activates the complex of IKBKB + CHUK + IKBKG by phosphorylation.
The complex of TAB1/TAB2/TAB3 + MAP3K7 indirectly activates MAPK1/MAPK3, MAPK8/MAPK10/MAPK9 and MAPK14 group (MAPK14, MAPK13, MAPK12, MAPK11).
The complex of IKBKB + CHUK + IKBKG phosphorylates NFKBIA/NFKBIB.
NFKBIA/NFKBIB dissociates from the complex of RELA + NFKB1.
The complex of RELA + NFKB1 induces expression of TNF, IL1B, IL6 and CXCL8.
MAPK8/MAPK10/MAPK9 activates FOS/JUN by phosphorylation.
FOS/JUN induces expression of TNF, IL1B, IL6 and CXCL8.
MAPK1/MAPK3 activates FOS/JUN by phosphorylation.
MAPK14 group activates FOS/JUN by phosphorylation.
NCK1 activates WIPF2/WIPF3/WIPF1.
WIPF2/WIPF3/WIPF1 activates WASL.
Lipopolysaccharide activates TLR4.
TLR4 activates the complex of MYD88 + TIRAP.
TLR5 activates MYD88.
MYD88 activates IRAK1/IRAK4.
IRAK1/IRAK4 activates TRAF6.
RPS3 activates RELA.
TNF activates TNFRSF1A.
TNFRSF1A activates TRADD and the complex of FADD + TRADD.
TRADD activates TRAF2.
TRAF2 activates RIPK1.
RIPK1 activates the complex of TAB1/TAB2/TAB3 + MAP3K7.
The complex of FADD + TRADD activates CASP8.
CASP8 activates CASP3 and CASP7.
GAPDH group (GAPDH, 125147583 [GAPDH], 125156760 [GAPDH], 125167887 [GAPDH]) activates TRAF2.
TNFSF10 activates 125176960 [TNFRSF10A_B].
125176960 [TNFRSF10A_B] activates FADD.
FADD activates CASP8.
FASLG activates FAS.
FAS activates FADD.
TMBIM6 inhibits BAK1 and BAX.
BAX indirectly activates 125150988 [CYC] group (125150988 [CYC], 125161133 [CYC], 125169849 [CYC], 125170217 [CYC], 125171605 [CYC], 125175154 [CYC]).
125150988 [CYC] group activates CASP9.
CASP9 activates CASP3 and CASP7.
BAK1 indirectly activates 125150988 [CYC] group.
ABCF2 indirectly inhibits CASP9.
NLRP3 activates 125154180 [PYCARD].
Lipopolysaccharide activates 125177253 [CASP4].

Genes:
125147583: LOW QUALITY PROTEIN: glyceraldehyde-3-phosphate dehydrogenase-like [K00134; EC 1.2.1.12]
125156760: LOW QUALITY PROTEIN: glyceraldehyde-3-phosphate dehydrogenase-like [K00134; EC 1.2.1.12]
125167887: LOW QUALITY PROTEIN: glyceraldehyde-3-phosphate dehydrogenase-like [K00134; EC 1.2.1.12]
GAPDH (125169970): glyceraldehyde-3-phosphate dehydrogenase [K00134; EC 1.2.1.12]
F2 (125176544): prothrombin [K01313; EC 3.4.21.5]
BAX (125152529): apoptosis regulator BAX [K02159]
CASP3 (125163566): caspase-3 isoform X1 [K02187; EC 3.4.22.56]
FADD (125146980): FAS-associated death domain protein [K02373]
NFKB1 (125163593): nuclear factor NF-kappa-B p105 subunit isoform X1 [K02580]
NFKBIB (125152517): NF-kappa-B inhibitor beta isoform X1 [K02581]
RIPK1 (125166031): receptor-interacting serine/threonine-protein kinase 1 [K02861; EC 2.7.11.1]
RPS3 (125146798): small subunit ribosomal protein S3e [K02985]
TNF (125165327): tumor necrosis factor [K03156]
TNFRSF1A (125170769): tumor necrosis factor receptor superfamily member 1A [K03158]
TRADD (125152758): tumor necrosis factor receptor type 1-associated DEATH domain protein isoform X1 [K03171]
TRAF2 (125150056): TNF receptor-associated factor 2 isoform X1 [K03173; EC 2.3.2.27]
TRAF6 (125177111): TNF receptor-associated factor 6 [K03175; EC 2.3.2.27]
F2R (125158892): proteinase-activated receptor 1 [K03914]
LPAR4 (125157601): lysophosphatidic acid receptor 4 [K04275]
LPAR1 (125150834): lysophosphatidic acid receptor 1 [K04289]
LPAR2 (125161224): lysophosphatidic acid receptor 2 [K04291]
GNA12 (125154113): guanine nucleotide-binding protein subunit alpha-12 [K04346]
MAPK1 (125149069): mitogen-activated protein kinase 1 [K04371; EC 2.7.11.24]
MAPK3 (125154521): mitogen-activated protein kinase 3 isoform X1 [K04371; EC 2.7.11.24]
FOS (125168871): protein c-Fos [K04379]
IL1R1 (125162886): interleukin-1 receptor type 1 isoform X1 [K04386]
FASLG (125154937): tumor necrosis factor ligand superfamily member 6 [K04389]
FAS (125148091): tumor necrosis factor receptor superfamily member 6 isoform X1 [K04390]
RAC1 (125154068): ras-related C3 botulinum toxin substrate 1 isoform X1 [K04392]
CDC42 (125172271): cell division control protein 42 homolog isoform X1 [K04393]
125177253: caspase 4 [K04394; EC 3.4.22.57, 3.4.22.64]
CASP7 (125147717): caspase-7 [K04397; EC 3.4.22.60]
CASP8 (125172184): caspase-8 [K04398; EC 3.4.22.61]
CASP9 (125172087): caspase-9 isoform X1 [K04399; EC 3.4.22.62]
TAB1 (125169755): TGF-beta-activated kinase 1 and MAP3K7-binding protein 1 isoform X1 [K04403]
TAB2 (125165360): TGF-beta-activated kinase 1 and MAP3K7-binding protein 2 [K04404]
PAK1 (125176605): serine/threonine-protein kinase PAK 1 [K04409; EC 2.7.11.1]
PAK2 (125174749): serine/threonine-protein kinase PAK 2 [K04410; EC 2.7.11.1]
MAP3K7 (125165644): mitogen-activated protein kinase kinase kinase 7 isoform X1 [K04427; EC 2.7.11.25]
MAPK8 (125148372): mitogen-activated protein kinase 8 isoform X1 [K04440; EC 2.7.11.24]
MAPK10 (125164491): mitogen-activated protein kinase 10 isoform X1 [K04440; EC 2.7.11.24]
MAPK9 (125167460): mitogen-activated protein kinase 9 isoform X1 [K04440; EC 2.7.11.24]
MAPK14 (125165418): mitogen-activated protein kinase 14 isoform X1 [K04441; EC 2.7.11.24]
MAPK13 (125166301): mitogen-activated protein kinase 13 isoform X1 [K04441; EC 2.7.11.24]
MAPK12 (125170093): mitogen-activated protein kinase 12 [K04441; EC 2.7.11.24]
MAPK11 (125170095): mitogen-activated protein kinase 11 [K04441; EC 2.7.11.24]
JUN (125173215): transcription factor Jun [K04448]
CHUK (125147812): inhibitor of nuclear factor kappa-B kinase subunit alpha isoform X1 [K04467; EC 2.7.11.10]
RHOA (125151867): transforming protein RhoA [K04513]
ROCK1 (125148757): rho-associated protein kinase 1 isoform X1 [K04514; EC 2.7.11.39]
IL1B (125162335): interleukin-1 beta [K04519]
GNA13 (125151400): guanine nucleotide-binding protein subunit alpha-13 isoform X1 [K04639]
TNFSF10 (125174978): tumor necrosis factor ligand superfamily member 10 [K04721]
125176960: LOW QUALITY PROTEIN: tumor necrosis factor receptor superfamily member 1A-like [K04722]
MYD88 (125174804): myeloid differentiation primary response protein MyD88 [K04729]
IRAK1 (125159423): interleukin-1 receptor-associated kinase 1 isoform X1 [K04730; EC 2.7.11.1]
IRAK4 (125170096): interleukin-1 receptor-associated kinase 4 isoform X1 [K04733; EC 2.7.11.1]
NFKBIA (125168989): NF-kappa-B inhibitor alpha [K04734]
RELA (125176511): transcription factor p65 [K04735]
TIRAP (125176211): toll/interleukin-1 receptor domain-containing adapter protein isoform X1 [K05403]
IL6 (125152182): interleukin-6 isoform X1 [K05405]
IL18 (125176286): interleukin-18 [K05482]
BAIAP2 (125151543): brain-specific angiogenesis inhibitor 1-associated protein 2 isoform X1 [K05627]
ACTG1 (125151565): actin, cytoplasmic 2 [K05692]
ACTB (125154076): actin, cytoplasmic 1 [K05692]
PTPN6 (125170363): tyrosine-protein phosphatase non-receptor type 6 isoform X1 [K05697; EC 3.1.3.48]
TJP1 (125167767): tight junction protein ZO-1 isoform X1 [K05701]
FYN (125165365): tyrosine-protein kinase Fyn isoform X1 [K05703; EC 2.7.10.2]
SRC (125162234): proto-oncogene tyrosine-protein kinase Src [K05704; EC 2.7.10.2]
ITGB1 (125170118): integrin beta-1 [K05719]
PAK3 (125157540): serine/threonine-protein kinase PAK 3 [K05733; EC 2.7.11.1]
WASF2 (125172417): actin-binding protein WASF2 [K05748]
CYFIP2 (125162162): cytoplasmic FMR1 interacting protein [K05749]
CYFIP1 (125168273): cytoplasmic FMR1 interacting protein [K05749]
NCKAP1L (125169716): NCK-associated protein 1 [K05750]
NCKAP1 (125172497): NCK-associated protein 1 [K05750]
125148280: chromosome 3 open reading frame 10 [K05752]
BRK1 (125158904): chromosome 3 open reading frame 10 [K05752]
WASF1 (125165642): actin-binding protein WASF1 isoform X1 [K05753]
ARPC5L (125150728): actin related protein 2/3 complex, subunit 5 [K05754]
ARPC5 (125155549): actin related protein 2/3 complex, subunit 5 [K05754]
ARPC4 (125160746): actin related protein 2/3 complex, subunit 4 [K05755]
ARPC3 (125149505): actin related protein 2/3 complex, subunit 3 [K05756]
ARPC1B (125154351): actin related protein 2/3 complex, subunit 1A/1B [K05757]
ARPC1A (125154466): actin related protein 2/3 complex, subunit 1A/1B [K05757]
ARPC2 (125172280): actin related protein 2/3 complex, subunit 2 [K05758]
WASF3 (125167408): actin-binding protein WASF3 isoform X1 [K06083]
CLDN5 (125148591): claudin-5 [K06087]
CLDN12 (125150768): claudin-12 isoform X1 [K06087]
CLDN7 (125151525): claudin-7 [K06087]
CLDN3 (125154411): claudin-3 [K06087]
CLDN15 (125154439): claudin-15 [K06087]
CLDN9 (125154460): claudin-9 [K06087]
CLDN6 (125154483): claudin-6 isoform X1 [K06087]
CLDN4 (125154700): claudin-4 [K06087]
CLDN34 (125157210): claudin-34 [K06087]
125157691: putative claudin-24 [K06087]
CLDN2 (125157910): claudin-2 [K06087]
CLDN23 (125164122): claudin-23 [K06087]
125164256: putative claudin-24 [K06087]
125164714: claudin-22-like [K06087]
CLDN20 (125166017): claudin-20 [K06087]
CLDN19 (125172940): claudin-19 [K06087]
CLDN10 (125173048): claudin-10 isoform X1 [K06087]
CLDN17 (125174380): claudin-17 [K06087]
CLDN16 (125174590): LOW QUALITY PROTEIN: claudin-16 [K06087]
CLDN8 (125175165): claudin-8 [K06087]
CLDN11 (125175232): claudin-11 [K06087]
CLDN1 (125175357): claudin-1 [K06087]
CLDN14 (125175531): claudin-14 [K06087]
CLDN18 (125175591): claudin-18 [K06087]
CLDN25 (125176833): putative claudin-25 [K06087]
OCLN (125172232): occludin [K06088]
HCLS1 (125175487): cortactin [K06106]
CTTN (125176573): cortactin [K06106]
ABCF2 (125160174): ATP-binding cassette, subfamily F, member 2 [K06185]
ABL1 (125150238): tyrosine-protein kinase ABL1 isoform X1 [K06619; EC 2.7.10.2]
125168154: immunoglobulin heavy chain [K06856]
125168156: immunoglobulin heavy chain [K06856]
IKBKB (125163712): inhibitor of nuclear factor kappa-B kinase subunit beta isoform X1 [K07209; EC 2.7.11.10]
IKBKG (125159286): NF-kappa-B essential modulator isoform X1 [K07210]
PTPN11 (125149114): tyrosine-protein phosphatase non-receptor type 11 [K07293; EC 3.1.3.48]
125174008: tyrosine-protein phosphatase non-receptor type 11 [K07293; EC 3.1.3.48]
NCK1 (125175373): NCK adaptor protein 1 [K07365]
125148587: tubulin alpha-3 chain-like [K07374]
125148772: tubulin alpha-3 chain [K07374]
125149268: tubulin alpha-3 chain-like [K07374]
125155316: tubulin alpha-8 chain isoform X1 [K07374]
125169495: tubulin alpha-1A chain [K07374]
125169496: tubulin alpha-1C chain [K07374]
TUBAL3 (125169530): tubulin alpha chain-like 3 isoform X1 [K07374]
TUBA1B (125169643): tubulin alpha-1B chain [K07374]
TUBA8 (125169990): tubulin alpha-8 chain [K07374]
125172799: tubulin alpha-4A chain isoform X1 [K07374]
TUBB6 (125148748): tubulin beta-6 chain isoform X1 [K07375]
TUBB4B (125149928): tubulin beta-4B chain [K07375]
125158857: uncharacterized protein LOC125158857 [K07375]
TUBB4A (125160782): tubulin beta-4A chain [K07375]
TUBB1 (125161658): tubulin beta-1 chain [K07375]
125165938: tubulin beta-2B chain isoform X1 [K07375]
TUBB2A (125166032): tubulin beta-2A chain [K07375]
TUBB (125166681): tubulin beta chain [K07375]
ARHGEF12 (125176386): rho guanine nucleotide exchange factor 12 isoform X1 [K07532]
RAB1A (125161623): ras-related protein Rab-1A [K07874]
125152089: ADP-ribosylation factor 2 [K07937]
ARF1 (125160064): ADP-ribosylation factor 1 [K07937]
ARF6 (125167859): ADP-ribosylation factor 6 [K07941]
EZR (125165336): ezrin isoform X1 [K08007]
LPAR5 (125170113): lysophosphatidic acid receptor 5 [K08390]
125150988: cytochrome c-like [K08738]
125161133: cytochrome c [K08738]
125169849: cytochrome c-like [K08738]
125170217: cytochrome c-like isoform X1 [K08738]
125171605: cytochrome c, testis-specific-like [K08738]
125175154: cytochrome c-like [K08738]
CXCL8 (125163304): interleukin-8 [K10030]
TLR4 (125150458): toll-like receptor 4 isoform X1 [K10160]
TLR5 (125159624): toll-like receptor 5 [K10168]
MYH10 (125151771): myosin-10 [K10352]
MYH14 (125153815): myosin-14 [K10352]
MYH11 (125154506): myosin-11 isoform X1 [K10352]
MYH9 (125170505): myosin-9 [K10352]
MYO1H (125148847): unconventional myosin-Ih [K10356]
MYO1C (125151352): unconventional myosin-Ic isoform X1 [K10356]
MYO1D (125151717): unconventional myosin-Id [K10356]
MYO1F (125152014): unconventional myosin-If [K10356]
MYO1G (125160964): unconventional myosin-Ig isoform X1 [K10356]
MYO1E (125168685): unconventional myosin-Ie [K10356]
MYO1A (125170387): unconventional myosin-Ia isoform X1 [K10356]
MYO1B (125172415): unconventional myosin-Ib isoform X1 [K10356]
MYO5B (125149278): myosin V [K10357]
MYO5C (125167679): myosin V [K10357]
MYO5A (125167812): myosin V [K10357]
MYO6 (125165742): unconventional myosin-VI isoform X1 [K10358]
125173306: nucleolin [K11294]
ARHGEF1 (125152627): rho guanine nucleotide exchange factor 1 isoform X1 [K12330]
ARHGEF11 (125155319): rho guanine nucleotide exchange factor 11 isoform X1 [K12331]
MYO10 (125166215): myosin X [K12559]
ARHGEF2 (125155109): Rho guanine nucleotide exchange factor 2 [K12791]
TAB3 (125157167): TGF-beta-activated kinase 1 and MAP3K7-binding protein 3 isoform X1 [K12793]
125154180: apoptosis-associated speck-like protein containing a CARD [K12799]
NLRP3 (125167255): NACHT, LRR and PYD domains-containing protein 3 isoform X1 [K12800]
NAIP (125168074): baculoviral IAP repeat-containing protein 1 [K12807]
NHERF1 (125151508): Na(+)/H(+) exchange regulatory cofactor NHE-RF1 [K13365]
SEC24C (125148333): protein transport protein SEC24 [K14007]
SEC24A (125158650): protein transport protein SEC24 [K14007]
SEC24D (125163599): protein transport protein SEC24 [K14007]
SEC24B (125163613): protein transport protein SEC24 [K14007]
BAK1 (125166045): bcl-2 homologous antagonist/killer [K14021]
ACTR2 (125162089): actin-related protein 2 [K17260]
ROCK2 (125158293): rho-associated protein kinase 2 isoform X1 [K17388; EC 2.7.11.39]
CYTH1 (125152017): cytohesin [K18441]
CYTH2 (125152940): cytohesin [K18441]
CYTH3 (125154368): cytohesin [K18441]
CYTH4 (125170428): cytohesin [K18441]
ACTR3B (125157670): actin-related protein 3B isoform X1 [K18584]
ACTR3 (125171672): actin-related protein 3 [K18584]
WIPF2 (125158600): WAS/WASL-interacting protein [K19475]
WIPF3 (125160908): WAS/WASL-interacting protein [K19475]
WIPF1 (125171895): WAS/WASL-interacting protein [K19475]
BAIAP2L1 (125154825): BAI1-associated protein 2-like protein 1 [K20127]
TMED10 (125168379): p24 family protein delta-1 [K20352]
TMBIM6 (125169824): Bax inhibitor 1 [K21889]
WASL (125155603): actin nucleation-promoting factor WASL [K23612]
125164830: abl interactor 1 [K23649]
ABI1 (125169453): abl interactor 1 [K23649]

This pathway is Pathogenic Escherichia coli infection - Prionailurus viverrinus (fishing cat).
KEGG pathway pviv05130
Class: Human Diseases > Infectious disease: bacterial
